Carbohydrate-active enzymes of one genome, by CAZy family (locus or protein name [GenBank protein]).
Glycoside Hydrolases (GH) in 81 proteins; GlycosylTransferases (GT) in 43 proteins; Polysaccharide Lyases (PL) in 7 proteins; Carbohydrate Esterases (CE) in 5 proteins; Auxiliary Activitys (AA) in 1 proteins; Carbohydrate-Binding Modules (CBM) in 20 proteins

GH1 (9): ACHQIR_11895 [XKB30906.1]; ACHQIR_04165 [XKB29500.1]; ACHQIR_19740 [XKB27327.1]; ACHQIR_07210 [XKB30064.1]; ACHQIR_08655 [XKB30326.1]; ACHQIR_05890 [XKB29820.1]; ACHQIR_17925 [XKB26993.1]; ACHQIR_05975 [XKB29837.1]; ACHQIR_04940 [XKB29639.1]
GH2 (2): ACHQIR_12490 [XKB31018.1]; ACHQIR_03255 (EbgA) [XKB29328.1]
GH3 (4): ACHQIR_16345 (NagZ) (fragment) [XKB31416.1]; ACHQIR_15585 [XKB26554.1]; ACHQIR_08695 (BglX) [XKB30334.1]; ACHQIR_10510 [XKB30656.1]
GH4 (6): ACHQIR_00440 [XKB28798.1]; ACHQIR_09430 [XKB30470.1]; ACHQIR_25025 [XKB28312.1]; ACHQIR_24375 [XKB28191.1]; ACHQIR_15730 [XKB26583.1]; ACHQIR_00100 [XKB28738.1]
GH5+CBM35 (1): ACHQIR_05885 [XKB31301.1]
GH8 (2): ACHQIR_01065 [XKB28917.1]; ACHQIR_01120 (BcsZ) [XKB28928.1]
GH13 (6): ACHQIR_11615 [XKB30854.1]; ACHQIR_24365 (TreC) [XKB28189.1]; ACHQIR_11645 [XKB30860.1]; ACHQIR_13450 (TreY) [XKB31201.1]; ACHQIR_09820 (AmyA) [XKB30536.1]; ACHQIR_00850 [XKB28877.1]
GH18 (1): ACHQIR_15955 [XKB26628.1]
GH18+CBM5 (2): ACHQIR_19240 [XKB27231.1]; ACHQIR_22875 [XKB27915.1]
GH19+CBM73 (1): ACHQIR_21805 [XKB27708.1]
GH23 (5): ACHQIR_10490 (EmtA) [XKB30652.1]; ACHQIR_23025 (SltY) [XKB27944.1]; ACHQIR_25285 [XKB28362.1]; ACHQIR_06830 (MltF) [XKB29990.1]; ACHQIR_03785 (MltC) [XKB29427.1]
GH23+CBM50+CBM50 (1): ACHQIR_21635 (MltD) [XKB27682.1]
GH24 (1): ACHQIR_01180 [XKB28939.1]
GH28 (2): ACHQIR_21105 [XKB27589.1]; ACHQIR_19875 [XKB27353.1]
GH31 (2): ACHQIR_00430 (YicI) [XKB28796.1]; ACHQIR_17900 [XKB26988.1]
GH32 (2): ACHQIR_04875 [XKB29629.1]; ACHQIR_19725 [XKB27324.1]
GH33 (1): ACHQIR_12640 [XKB31047.1]
GH36 (1): ACHQIR_26775 [XKB28620.1]
GH37 (2): ACHQIR_10495 [XKB30653.1]; ACHQIR_01190 [XKB28941.1]
GH42 (2): ACHQIR_20315 [XKB27437.1]; ACHQIR_15705 [XKB26578.1]
GH43 (1): ACHQIR_22285 [XKB27801.1]
GH43+CBM91 (3): ACHQIR_03620 [XKB29396.1]; ACHQIR_14865 [XKB26424.1]; ACHQIR_03160 [XKB29312.1]
GH53 (1): ACHQIR_20320 [XKB27438.1]
GH63 (1): ACHQIR_03230 (YgjK) [XKB29324.1]
GH77 (1): ACHQIR_01710 (MalQ) [XKB29039.1]
GH78 (1): ACHQIR_13940 [XKB26256.1]
GH88 (1): ACHQIR_26855 [XKB28636.1]
GH91 (1): ACHQIR_26745 [XKB28614.1]
GH102 (1): ACHQIR_05295 (MltA) [XKB29706.1]
GH103 (1): ACHQIR_06055 (MltB) [XKB29853.1]
GH105 (1): ACHQIR_09990 [XKB30561.1]
GH108 (3): ACHQIR_14615 [XKB26382.1]; ACHQIR_15295 [XKB26503.1]; ACHQIR_22885 [XKB27917.1]
GH127 (1): ACHQIR_07830 [XKB30171.1]
GH186 (2): ACHQIR_16595 (MdoG) [XKB26744.1]; ACHQIR_14235 [XKB26310.1]
GHnc (3): ACHQIR_23910 [XKB28104.1]; ACHQIR_15055 [XKB26460.1]; ACHQIR_00855 [XKB28878.1]
GT2 (9): ACHQIR_09105 [XKB30409.1]; ACHQIR_00650 [XKB28839.1]; ACHQIR_01045 (BcsA) [XKB28914.1]; ACHQIR_00640 [XKB28837.1]; ACHQIR_21475 [XKB27652.1]; ACHQIR_01395 (ArnC) [XKB28978.1]; ACHQIR_16590 (MdoH) [XKB26743.1]; ACHQIR_01110 (BcsA) [XKB28926.1]; ACHQIR_00715 [XKB28852.1]
GT4 (9): ACHQIR_09110 [XKB30410.1]; ACHQIR_00660 [XKB28841.1]; ACHQIR_00655 [XKB28840.1]; ACHQIR_09125 [XKB30413.1]; ACHQIR_21485 [XKB27654.1]; ACHQIR_09215 [XKB30430.1]; ACHQIR_17175 [XKB26847.1]; ACHQIR_21480 [XKB27653.1]; ACHQIR_09220 [XKB30431.1]
GT4+GT4 (1): ACHQIR_09210 [XKB30429.1]
GT5 (1): ACHQIR_01655 (GlgA) [XKB29028.1]
GT9 (5): ACHQIR_00695 (RfaF) [XKB28848.1]; ACHQIR_00665 (RfaQ) [XKB28842.1]; ACHQIR_00675 [XKB28844.1]; ACHQIR_00690 (RfaC) [XKB28847.1]; ACHQIR_16005 [XKB31412.1]
GT19 (1): ACHQIR_21825 (LpxB) [XKB27712.1]
GT20 (1): ACHQIR_09970 (OtsA) [XKB30557.1]
GT26 (1): ACHQIR_26225 (WecG) [XKB28523.1]
GT28 (1): ACHQIR_22385 (MurG) [XKB27821.1]
GT30 (1): ACHQIR_00645 (WaaA) [XKB28838.1]
GT35 (2): ACHQIR_01705 (MalP) [XKB29038.1]; ACHQIR_01660 (GlgP) [XKB29029.1]
GT51 (4): ACHQIR_01745 (MrcA) [XKB29046.1]; ACHQIR_21990 (MrcB) [XKB27745.1]; ACHQIR_07010 (PbpC) [XKB30025.1]; ACHQIR_02540 (MtgA) [XKB29197.1]
GT56 (1): ACHQIR_26235 [XKB28525.1]
GT73 (1): ACHQIR_00685 [XKB28846.1]
GT83 (1): ACHQIR_01410 (ArnT) [XKB28981.1]
GT119 (2): ACHQIR_18950 (MrdB) [XKB27177.1]; ACHQIR_22390 (FtsW) [XKB27822.1]
GT120 (1): ACHQIR_26230 (WzyE) [XKB28524.1]
GT121 (1): ACHQIR_00680 [XKB28845.1]
PL2 (1): ACHQIR_16905 [XKB26800.1]
PL9 (1): ACHQIR_27155 [XKB28690.1]
PL17 (1): ACHQIR_10350 [XKB30631.1]
PL22 (2): ACHQIR_04885 [XKB31294.1]; ACHQIR_04850 [XKB29624.1]
PL38 (2): ACHQIR_10380 [XKB31347.1]; ACHQIR_10355 [XKB30632.1]
CE4 (1): ACHQIR_16965 (PuuE) [XKB26811.1]
CE8 (2): ACHQIR_14090 [XKB26283.1]; ACHQIR_18220 [XKB27048.1]
CE9 (1): ACHQIR_18790 (NagA) [XKB27153.1]
CE11 (1): ACHQIR_22355 (LpxC) [XKB27815.1]
AA10+CBM73 (1): ACHQIR_24335 (GbpA) [XKB28184.1]
CBM34+GH13 (1): ACHQIR_20870 (MalZ) [XKB31455.1]
CBM41+CBM48+GH13 (1): ACHQIR_22005 (PulA) [XKB27748.1]
CBM48+GH13 (4): ACHQIR_01640 (GlgB) [XKB29025.1]; ACHQIR_13445 (GlgX) [XKB31200.1]; ACHQIR_01645 (GlgX) [XKB29026.1]; ACHQIR_13455 (TreZ) [XKB31202.1]
CBM50 (4): ACHQIR_04255 (ActS) [XKB29516.1]; ACHQIR_05620 (NlpD) [XKB29770.1]; ACHQIR_10085 (MepM) [XKB30580.1]; ACHQIR_17070 (LysM) [XKB26828.1]

This is Klebsiella oxytoca BATC2.